Isopentenyl diphosphate biosynthesis via DXP pathway in Brevibacterium picturae

Class: Isoprenoid biosynthesis. Proteins placed by automatic annotation (unreviewed entries).

Sub-pathway: isopentenyl diphosphate from 1-deoxy-D-xylulose 5-phosphate
Step 1 of 6: 1-deoxy-D-xylulose-5-phosphate reductoisomerase (EC 1.1.1.267). Genes: dxr (SAMN04489751_3321, A0A1H1WEC6)
  2-C-methyl-D-erythritol 4-phosphate + NADP(+) = 1-deoxy-D-xylulose 5-phosphate + NADPH + H(+) [RHEA:13717]
Step 3 of 6: 4-(cytidine 5'-diphospho)-2-C-methyl-D-erythritol kinase (EC 2.7.1.148). Genes: ispE (SAMN04489751_3033, A0A1H1VJK1)
  4-CDP-2-C-methyl-D-erythritol + ATP = 4-CDP-2-C-methyl-D-erythritol 2-phosphate + ADP + H(+) [RHEA:18437]
Step 4 of 6: 2-C-methyl-D-erythritol 2,4-cyclodiphosphate synthase (EC 4.6.1.12). Genes: ispF (SAMN04489751_2587, A0A1H1U8W8)
  4-CDP-2-C-methyl-D-erythritol 2-phosphate = 2-C-methyl-D-erythritol 2,4-cyclic diphosphate + CMP [RHEA:23864]
Step 5 of 6: (E)-4-hydroxy-3-methylbut-2-enyl-diphosphate synthase (flavodoxin) (EC 1.17.7.3). Genes: ispG (SAMN04489751_3324, A0A1H1WEK1)
  (2E)-4-hydroxy-3-methylbut-2-enyl diphosphate + oxidized [flavodoxin] + H2O + 2 H(+) = 2-C-methyl-D-erythritol 2,4-cyclic diphosphate + reduced [flavodoxin] [RHEA:43604]
Step 6 of 6: 4-hydroxy-3-methylbut-2-enyl diphosphate reductase (EC 1.17.7.4). Genes: ispH (SAMN04489751_0252, A0A1H1LF45)
  isopentenyl diphosphate + 2 oxidized [2Fe-2S]-[ferredoxin] + H2O = (2E)-4-hydroxy-3-methylbut-2-enyl diphosphate + 2 reduced [2Fe-2S]-[ferredoxin] + 2 H(+) [RHEA:24488]
  dimethylallyl diphosphate + 2 oxidized [2Fe-2S]-[ferredoxin] + H2O = (2E)-4-hydroxy-3-methylbut-2-enyl diphosphate + 2 reduced [2Fe-2S]-[ferredoxin] + 2 H(+) [RHEA:24825]
